Organism: Cucumis sativus
Source: MapMan bin assignment (MapMan store resource 536)

Component PIROGI (1):
csav3_1g040360

Component NAP1 (1):
csav3_1g046230

Component BRK1 (1):
csav3_6g044750

Component (2):
csav3_1g033340 csav3_4g026650

Component ABIL (3):
csav3_1g024140, csav3_3g008500, csav3_3g019770

MapMan bin: Cytoskeleton organisation > microfilament network > actin polymerisation > SCAR/WAVE ARP2/3-activating complex
Identifier: 20.2.2.2
Parent bin: Cytoskeleton organisation > microfilament network > actin polymerisation
Child terms with annotated genes: Cytoskeleton organisation > microfilament network > actin polymerisation > SCAR/WAVE ARP2/3-activating complex > component PIROGI (1); Cytoskeleton organisation > microfilament network > actin polymerisation > SCAR/WAVE ARP2/3-activating complex > component NAP1 (1); Cytoskeleton organisation > microfilament network > actin polymerisation > SCAR/WAVE ARP2/3-activating complex > component BRK1 (1); Cytoskeleton organisation > microfilament network > actin polymerisation > SCAR/WAVE ARP2/3-activating complex > component SCAR (2); Cytoskeleton organisation > microfilament network > actin polymerisation > SCAR/WAVE ARP2/3-activating complex > component ABIL (3)
